One subsystem of EMBL GEMs Actinomyces nasicola DSM 19116, a genome-scale metabolic model of Actinomyces nasicola DSM 19116: 31 reactions.
The model file names no subsystems; reactions are grouped by the subsystem or pathway that their identifiers have in BiGG, VMH, KEGG or MetaCyc, so a group may be only a fragment of its pathway.

1. 3 hydroxyphenylacetic acid transport via diffusion extracellular to periplasm
   3 Hydroxyphenylacetic acid [extracellular space] <-> 3 Hydroxyphenylacetic acid [periplasm]

2. N-Acetyl-D-glucosamine transport via diffusion (extracellular to periplasm)
   N-Acetyl-D-glucosamine [extracellular space] <-> N-Acetyl-D-glucosamine [periplasm]

3. Adenine transport via diffusion (extracellular to periplasm)
   Adenine [extracellular space] <-> Adenine [periplasm]

4. L-alanine transport via diffusion (extracellular to periplasm)
   L-Alanine [extracellular space] <-> L-Alanine [periplasm]

5. L-ascorbate transport via diffusion (extracellular to periplasm)
   L-Ascorbate [extracellular space] <-> L-Ascorbate [periplasm]

6. Calcium (Ca+2) transport via diffusion (extracellular to periplasm), EC 3.6.3.8
   Calcium [extracellular space] <-> Calcium [periplasm]

7. Cadmium (Cd+2) transport via diffusion (extracellular to periplasm)
   Cadmium [extracellular space] <-> Cadmium [periplasm]

8. Choline transport via diffusion (extracellular to periplasm)
   Choline [extracellular space] <-> Choline [periplasm]

9. Chitobiose transport via diffusion (extracellular to periplasm)
   N,N'-diacetylchitobiose [extracellular space] <-> N,N'-diacetylchitobiose [periplasm]

10. Cobalt (Co+2) transport via diffusion (extracellular to periplasm)
   Co2+ [extracellular space] <-> Co2+ [periplasm]

11. D-Alanine transport via diffusion (extracellular to periplasm)
   D-Alanine [extracellular space] <-> D-Alanine [periplasm]

12. Decanoate transport via diffusion (extracellular to periplasm)
   Decanoate (n-C10:0) [extracellular space] <-> Decanoate (n-C10:0) [periplasm]

13. Deoxyribose transport via diffusion extracellular to periplasm
   Deoxyribose [extracellular space] <-> Deoxyribose [periplasm]

14. Iron (II) transport via diffusion (extracellular to periplasm)
   Fe2+ [extracellular space] <-> Fe2+ [periplasm]

15. Glycero-3-phosphoethanolamine transport via diffusion (extracellular to periplasm)
   Sn-Glycero-3-phosphoethanolamine [extracellular space] <-> Sn-Glycero-3-phosphoethanolamine [periplasm]

16. Glycine betaine transport via diffusion (extracellular to periplasm)
   Glycine betaine [extracellular space] <-> Glycine betaine [periplasm]

17. Glycine transport via diffusion (extracellular to periplasm)
   Glycine [extracellular space] <-> Glycine [periplasm]

18. H2O transport via diffusion (extracellular to periplasm)
   H2O [extracellular space] <-> H2O [periplasm]
   Genes: none (spontaneous)

19. Hexanoate transport via diffusion (extracellular to periplasm)
   Hexanoate (n-C6:0) [extracellular space] <-> Hexanoate (n-C6:0) [periplasm]

20. Magnesium (Mg+2) transport via diffusion (extracellular to periplasm)
   Magnesium [extracellular space] <-> Magnesium [periplasm]

21. Ammonia transport via diffusion (extracellular to periplasm)
   Ammonium [extracellular space] <-> Ammonium [periplasm]
   Genes: none (spontaneous)

22. Octanoate transport via diffusion (extracellular to periplasm)
   Octanoate (n-C8:0) [extracellular space] <-> Octanoate (n-C8:0) [periplasm]

23. Phosphate transport via diffusion (extracellular to periplasm)
   Phosphate [extracellular space] <-> Phosphate [periplasm]

24. Ribose transport via diffusion (extracellular to periplasm)
   D-Ribose [extracellular space] <-> D-Ribose [periplasm]

25. Shikimate transport via diffusion (extracellular to periplasm)
   Shikimate [extracellular space] <-> Shikimate [periplasm]

26. Succinate transport via diffusion (extracellular to periplasm)
   Succinate [extracellular space] <-> Succinate [periplasm]

27. D-tartrate transport via diffusion (extracellular to periplasm)
   D-tartrate [extracellular space] <-> D-tartrate [periplasm]

28. L-threonine transport via diffusion (extracellular to periplasm)
   L-Threonine [extracellular space] <-> L-Threonine [periplasm]

29. UMP transport via diffusion (extracellular to periplasm)
   UMP [extracellular space] <-> UMP [periplasm]

30. Uracil transport via diffusion (extracellular to periplasm)
   Uracil [extracellular space] <-> Uracil [periplasm]

31. Zinc (Zn+2) transport via diffusion (extracellular to periplasm)
   Zinc [extracellular space] <-> Zinc [periplasm]

Subsystem: Transport, Outer Membrane Porin